One subsystem of AGORA2 Corynebacterium mastitidis DSM 44356, a genome-scale metabolic model of Corynebacterium mastitidis DSM 44356, version 2.01: 16 reactions and 17 genes.

1. aspartate kinase, irreversible
   L-aspartate + ATP -> 4-Phospho-L-aspartate + ADP  (cytosol)
   Genes: B140_RS0105100

2. aspartate-semialdehyde dehydrogenase, EC 1.2.1.11
   L-Aspartate 4-semialdehyde + NADP+ + phosphate <-> 4-Phospho-L-aspartate + H+ + NADPH  (cytosol)
   Genes: B140_RS0105105

3. betaine-aldehyde dehydrogenase, EC 1.2.1.8
   betaine aldehyde + H2O + NAD+ -> glycine betaine + 2 H+ + NADH  (cytosol)
   Genes: B140_RS0107655

4. betaine-aldehyde dehydrogenase, EC 1.2.1.8
   betaine aldehyde + H2O + NADP+ -> glycine betaine + 2 H+ + NADPH  (cytosol)
   Genes: B140_RS0107655

5. homoserine dehydrogenase (NADH), EC 1.1.1.3
   L-homoserine + NAD+ <-> L-Aspartate 4-semialdehyde + H+ + NADH  (cytosol)
   Genes: B140_RS0107225

6. homoserine dehydrogenase (NADPH), EC 1.1.1.3
   L-homoserine + NADP+ <-> L-Aspartate 4-semialdehyde + H+ + NADPH  (cytosol)
   Genes: B140_RS0107225

7. homoserine kinase, EC 2.7.1.39
   ATP + L-homoserine -> ADP + H+ + O-phosphonato-L-homoserine(2-)  (cytosol)
   Genes: thrB [B140_RS0107220]

8. Threonine Synthase, EC 4.2.3.1
   H2O + O-phosphonato-L-homoserine(2-) -> phosphate + L-threonine  (cytosol)
   Genes: thrC [B140_RS0101470]

9. L-Threonine Deaminase, EC 4.3.1.19
   L-threonine -> 2-Oxobutanoate + Ammonium  (cytosol)
   Genes: ilvA [B140_RS0101030]

10. 3-Phospho-D-glycerateNAD+ 2-oxidoreductase, EC 1.1.1.95
   3-Phospho-D-glycerate + NAD+ <-> 3-phosphonatooxypyruvate(3-) + H+ + NADH  (cytosol)
   Genes: serA [B140_RS0106905]

11. Phosphoserine Transaminase, EC 2.6.1.52
   3-phosphonatooxypyruvate(3-) + L-glutamate -> 2-Oxoglutarate + O-Phospho-L-serine  (cytosol)
   Genes: serC [B140_RS0109630]

12. Phosphoserine Phosphatase (L-Serine), EC 3.1.3.3
   H2O + O-Phospho-L-serine -> phosphate + L-serine  (cytosol)
   Genes: serB [B140_RS0110675] or B140_RS0110000

13. Glycine Hydroxymethyltransferase, Reversible, EC 2.1.2.1
   L-serine + 5,6,7,8-Tetrahydrofolate <-> Glycine + H2O + 5,10-Methylenetetrahydrofolate  (cytosol)
   Genes: glyA [B140_RS0108890]

14. glycine-cleavage complex, EC 1.4.4.2
   Glycine + H+ + Lipoylprotein -> S-Aminomethyldihydrolipoylprotein + CO2  (cytosol)
   Genes: gcvP [B140_RS0101375]

15. glycine cleavage complex, EC 2.1.2.10
   S-Aminomethyldihydrolipoylprotein + 5,6,7,8-Tetrahydrofolate -> Dihydrolipolprotein + 5,10-Methylenetetrahydrofolate + Ammonium  (cytosol)
   Genes: gcvT [B140_RS0101380] and gcvH [B140_RS0101385]

16. glycine-cleavage complex, EC 1.8.1.4
   Dihydrolipolprotein + NAD+ -> H+ + Lipoylprotein + NADH  (cytosol)
   Genes: (lpdA [B140_RS0109870] or B140_RS0106050) or (gcvH [B140_RS0101385] and gcvP [B140_RS0101375]) or unknown genes and gcvH [B140_RS0101385])

Subsystem: Glycine, serine, alanine, and threonine metabolism